DNA damage response > homologous recombination repair (HR) > BRCC regulatory holo-complex > BRCA1-A deubiquitination complex > component NBA1
Beta vulgaris subsp. vulgaris, MapMan bin assignment (MapMan store resource 534)

Identifier: 14.3.1.2.3
Parent bin: DNA damage response > homologous recombination repair (HR) > BRCC regulatory holo-complex > BRCA1-A deubiquitination complex

Genes assigned to this bin (1):
- bv2_033250_qcpx
